Menaquinone biosynthesis in Frateuria aurantia DSM 6220

Class: Quinol/quinone metabolism. Proteins placed by automatic annotation (unreviewed entries).

Sub-pathway: menaquinol from 1,4-dihydroxy-2-naphthoate
Step 2 of 2: demethylmenaquinone methyltransferase (EC 2.1.1.163); 2-methoxy-6-polyprenyl-1,4-benzoquinol methylase (EC 2.1.1.201). Genes: ubiE (Fraau_3237, H8L252)
  a 2-demethylmenaquinol + S-adenosyl-L-methionine = a menaquinol + S-adenosyl-L-homocysteine + H(+) [RHEA:42640]
  a 2-methoxy-6-(all-trans-polyprenyl)benzene-1,4-diol + S-adenosyl-L-methionine = a 5-methoxy-2-methyl-3-(all-trans-polyprenyl)benzene-1,4-diol + S-adenosyl-L-homocysteine + H(+) [RHEA:28286]
